# Inositol phosphate metabolism - Nocardia yunnanensis
KEGG pathway nyu00562
Organism: Nocardia yunnanensis (Prokaryotes > Bacteria > Actinomycetota > Nocardia)
Projected from a reference pathway through KEGG orthologs, so not all of it need apply to this organism.
Class: Metabolism > Carbohydrate metabolism

Reactions:
  1D-myo-Inositol 3-phosphate => myo-Inositol. 1D-myo-Inositol 3-phosphate + H2O <=> myo-Inositol + Orthophosphate (R01187, EC 3.1.3.25). Catalysed by myo-inositol-1(or 4)-monophosphatase: D7D52_22845, D7D52_35065.
  1-Phosphatidyl-D-myo-inositol => Inositol 1-phosphate. 1-Phosphatidyl-D-myo-inositol + H2O <=> Inositol 1-phosphate + 1,2-Diacyl-sn-glycerol (R03332, EC 3.1.4.3, 4.6.1.13). Catalysed by phospholipase C: D7D52_02020, D7D52_10265, D7D52_15730, D7D52_22280; 1-phosphatidylinositol phosphodiesterase: D7D52_21110.
  Inositol 1-phosphate => myo-Inositol. Inositol 1-phosphate + H2O <=> myo-Inositol + Orthophosphate (R01185, EC 3.1.3.25). Catalysed by myo-inositol-1(or 4)-monophosphatase: D7D52_22845, D7D52_35065.
  myo-Inositol <=> 2,4,6/3,5-Pentahydroxycyclohexanone. myo-Inositol + NAD+ <=> 2,4,6/3,5-Pentahydroxycyclohexanone + NADH + H+ (R01183, EC 1.1.1.18). Catalysed by myo-inositol 2-dehydrogenase / D-chiro-inositol 1-dehydrogenase: D7D52_33480.
  2,4,6/3,5-Pentahydroxycyclohexanone <=> 3D-3,5/4-Trihydroxycyclohexane-1,2-dione. 2,4,6/3,5-Pentahydroxycyclohexanone <=> 3D-3,5/4-Trihydroxycyclohexane-1,2-dione + H2O (R02782, EC 4.2.1.44). Catalysed by inosose dehydratase: D7D52_33470.
  3D-3,5/4-Trihydroxycyclohexane-1,2-dione => 5-Deoxy-D-glucuronate. 3D-3,5/4-Trihydroxycyclohexane-1,2-dione + H2O <=> 5-Deoxy-D-glucuronate (R08603, EC 3.7.1.22). Catalysed by 3D-(3,5/4)-trihydroxycyclohexane-1,2-dione acylhydrolase (decyclizing): iolD (D7D52_33435).
  5-Deoxy-D-glucuronate <=> 2-Deoxy-5-keto-D-gluconic acid (R08503, EC 5.3.1.30). Catalysed by 5-deoxy-glucuronate isomerase: iolB (D7D52_33440).
  2-Deoxy-5-keto-D-gluconic acid => 2-Deoxy-5-keto-D-gluconic acid 6-phosphate. 2-Deoxy-5-keto-D-gluconic acid + ATP <=> 2-Deoxy-5-keto-D-gluconic acid 6-phosphate + ADP (R05661, EC 2.7.1.92). Catalysed by 5-dehydro-2-deoxygluconokinase: iolC (D7D52_33450).
  3-Oxopropanoate => Acetyl-CoA. 3-Oxopropanoate + CoA + NAD+ <=> Acetyl-CoA + CO2 + NADH + H+ (R00705, EC 1.2.1.18, 1.2.1.27). Catalysed by malonate-semialdehyde dehydrogenase (acetylating) / methylmalonate-semialdehyde dehydrogenase: D7D52_15150, D7D52_29830.
  3-Oxopropanoate => Acetyl-CoA. 3-Oxopropanoate + CoA + NADP+ <=> Acetyl-CoA + CO2 + NADPH + H+ (R00706, EC 1.2.1.18). Catalysed by malonate-semialdehyde dehydrogenase (acetylating) / methylmalonate-semialdehyde dehydrogenase: D7D52_15150, D7D52_29830.
  Glycerone phosphate => D-Glyceraldehyde 3-phosphate. D-Glyceraldehyde 3-phosphate <=> Glycerone phosphate (R01015, EC 5.3.1.1). Catalysed by triosephosphate isomerase (TIM): D7D52_12070.
  1D-myo-Inositol 3-phosphate => 1-Phosphatidyl-1D-myo-inositol 3-phosphate. 1D-myo-Inositol 3-phosphate + CDP-diacylglycerol <=> 1-Phosphatidyl-1D-myo-inositol 3-phosphate + CMP (R13328, EC 2.7.8.-). Catalysed by phosphatidylinositol phosphate synthase: D7D52_25940.
  myo-Inositol 4-phosphate => myo-Inositol. myo-Inositol 4-phosphate + H2O <=> myo-Inositol + Orthophosphate (R01186, EC 3.1.3.25). Catalysed by myo-inositol-1(or 4)-monophosphatase: D7D52_22845, D7D52_35065.
  D-Glucose 6-phosphate <=> 1D-myo-Inositol 3-phosphate (R07324, EC 5.5.1.4). Catalysed by myo-inositol-1-phosphate synthase: D7D52_21905.
  1D-chiro-Inositol <=> 1-Keto-D-chiro-inositol. 1D-chiro-Inositol + NAD+ <=> 1-Keto-D-chiro-inositol + NADH + H+ (R09951, EC 1.1.1.369). Catalysed by myo-inositol 2-dehydrogenase / D-chiro-inositol 1-dehydrogenase: D7D52_33480.
